A KEGG organism pathway
Organism: Parasphingopyxis algicola (Prokaryotes > Bacteria > Alphaproteobacteria > Parasphingopyxis)
Projected from a reference pathway through KEGG orthologs, so not all of it need apply to this organism.

## Reactions
- Salicylate => 2,5-Dihydroxybenzoate. Salicylate + NADH + Oxygen + H+ <=> 2,5-Dihydroxybenzoate + NAD+ + H2O (R07709, EC 1.14.13.172). Catalysed by salicylate 5-hydroxylase large subunit: HFP57_01965; salicylate 5-hydroxylase small subunit: HFP57_01960.
- Salicylate => 2,5-Dihydroxybenzoate. Salicylate + NADPH + Oxygen + H+ <=> 2,5-Dihydroxybenzoate + NADP+ + H2O (R07710, EC 1.14.13.172). Catalysed by salicylate 5-hydroxylase large subunit: HFP57_01965; salicylate 5-hydroxylase small subunit: HFP57_01960.
- 1-Hydroxymethylnaphthalene => 1-Naphthaldehyde. 1-Hydroxymethylnaphthalene + NAD+ <=> 1-Naphthaldehyde + NADH + H+ (R06917, EC 1.1.1.1). Catalysed by S-(hydroxymethyl)glutathione dehydrogenase / alcohol dehydrogenase: HFP57_07825, HFP57_08565, HFP57_17390; alcohol dehydrogenase, propanol-preferring: HFP57_06995.
- (2-Naphthyl)methanol => 2-Naphthaldehyde. (2-Naphthyl)methanol + NAD+ <=> 2-Naphthaldehyde + NADH + H+ (R06927, EC 1.1.1.1). Catalysed by S-(hydroxymethyl)glutathione dehydrogenase / alcohol dehydrogenase: HFP57_07825, HFP57_08565, HFP57_17390; alcohol dehydrogenase, propanol-preferring: HFP57_06995.

The pathway described above: Naphthalene degradation - Parasphingopyxis algicola
KEGG pathway palg00626
Class: Metabolism > Xenobiotics biodegradation and metabolism
